D-ribose degradation in Phytopseudomonas flavescens

Class: Carbohydrate metabolism. Proteins placed by automatic annotation (unreviewed entries).

Sub-pathway: D-ribose 5-phosphate from beta-D-ribopyranose
Step 1 of 2: D-ribose pyranase (EC 5.4.99.62). Genes: rbsD (FHR27_000637, A0A7Y9XIV2)
  beta-D-ribopyranose = beta-D-ribofuranose [RHEA:25432]
Step 2 of 2: ribokinase (EC 2.7.1.15). Genes: rbsK (FHR27_000636, A0A7Y9XII4)
  D-ribose + ATP = D-ribose 5-phosphate + ADP + H(+) [RHEA:13697]
